RNA biosynthesis > organelle machinery > RNA polymerase activities > plastid-encoded RNA polymerase (PEP) complex > regulatory co-factor components > component TAC16
Brassica rapa, MapMan bin assignment (PLAZA 5.0)

Identifier: 15.6.1.2.3.6
Parent bin: RNA biosynthesis > organelle machinery > RNA polymerase activities > plastid-encoded RNA polymerase (PEP) complex > regulatory co-factor components

Genes assigned to this bin (1):
- BraA01t02520Z
